L-isoleucine biosynthesis in Aquimarina aggregata

Class: Amino-acid biosynthesis. Proteins placed by automatic annotation (unreviewed entries).

Sub-pathway: 2-oxobutanoate from L-threonine
Step 1 of 1: threonine ammonia-lyase (EC 4.3.1.19). Genes: ilvA (AWE51_19980, A0A162CVH5)
  L-threonine = 2-oxobutanoate + NH4(+) [RHEA:22108]

Sub-pathway: L-isoleucine from 2-oxobutanoate
Step 1 of 4: acetolactate synthase (EC 2.2.1.6). Genes: AWE51_19990 (A0A163BRN8), AWE51_19995 (A0A163BRQ7)
  2 pyruvate + H(+) = (2S)-2-acetolactate + CO2 [RHEA:25249]
Step 2 of 4: ketol-acid reductoisomerase (NADP(+)) (EC 1.1.1.86); ketol-acid reductoisomerase [NAD(P)(+)] (EC 1.1.1.383). Genes: ilvC (AWE51_19985, A0A163BRK1)
  (2R)-2,3-dihydroxy-3-methylbutanoate + NADP(+) = (2S)-2-acetolactate + NADPH + H(+) [RHEA:22068]
  (2R,3R)-2,3-dihydroxy-3-methylpentanoate + NADP(+) = (S)-2-ethyl-2-hydroxy-3-oxobutanoate + NADPH + H(+) [RHEA:13493]
Step 3 of 4: dihydroxy-acid dehydratase (EC 4.2.1.9). Genes: ilvD (AWE51_20000, A0A163BRT0)
  (2R)-2,3-dihydroxy-3-methylbutanoate = 3-methyl-2-oxobutanoate + H2O [RHEA:24809]
  (2R,3R)-2,3-dihydroxy-3-methylpentanoate = (S)-3-methyl-2-oxopentanoate + H2O [RHEA:27694]
Step 4 of 4: branched-chain-amino-acid transaminase (EC 2.6.1.42). Genes: AWE51_15625 (A0A162CY65)
  L-leucine + 2-oxoglutarate = 4-methyl-2-oxopentanoate + L-glutamate [RHEA:18321]
  L-valine + 2-oxoglutarate = 3-methyl-2-oxobutanoate + L-glutamate [RHEA:24813]
  L-isoleucine + 2-oxoglutarate = (S)-3-methyl-2-oxopentanoate + L-glutamate [RHEA:24801]
Step 4 of 4: branched-chain-amino-acid transaminase (EC 2.6.1.42). Genes: AWE51_05445 (A0A163AAP8)
  L-isoleucine + 2-oxoglutarate = (S)-3-methyl-2-oxopentanoate + L-glutamate [RHEA:24801]
  L-leucine + 2-oxoglutarate = 4-methyl-2-oxopentanoate + L-glutamate [RHEA:18321]
  L-valine + 2-oxoglutarate = 3-methyl-2-oxobutanoate + L-glutamate [RHEA:24813]
